Organism: Triticum turgidum
Source: MapMan bin assignment (PLAZA 5.0) (part 2 of 3)

EC_1 oxidoreductases, continued:
TRITD7Bv1G233280

EC_2 transferases (2096):
LIP1P, RLK1, TRITD1Av1G000530, TRITD1Av1G001350, TRITD1Av1G001550, TRITD1Av1G001860, TRITD1Av1G003030, TRITD1Av1G004070, TRITD1Av1G004210, TRITD1Av1G004380, TRITD1Av1G004700, TRITD1Av1G005640, TRITD1Av1G005830, TRITD1Av1G006270, TRITD1Av1G006350, TRITD1Av1G006360, TRITD1Av1G006370, TRITD1Av1G006380, TRITD1Av1G008850, TRITD1Av1G012390, TRITD1Av1G012990, TRITD1Av1G017590, TRITD1Av1G019070, TRITD1Av1G019080, TRITD1Av1G024250,
TRITD1Av1G028070, TRITD1Av1G028240, TRITD1Av1G029350, TRITD1Av1G030770, TRITD1Av1G033930, TRITD1Av1G034060, TRITD1Av1G036770, TRITD1Av1G036790, TRITD1Av1G036870, TRITD1Av1G036950, TRITD1Av1G052260, TRITD1Av1G052510, TRITD1Av1G052540, TRITD1Av1G052550, TRITD1Av1G053780, TRITD1Av1G053960, TRITD1Av1G059510, TRITD1Av1G074670, TRITD1Av1G082160, TRITD1Av1G085490, TRITD1Av1G091770, TRITD1Av1G091780, TRITD1Av1G106790, TRITD1Av1G109070, TRITD1Av1G111950,
TRITD1Av1G128640, TRITD1Av1G139890, TRITD1Av1G140590, TRITD1Av1G155960, TRITD1Av1G156200, TRITD1Av1G160510, TRITD1Av1G165840, TRITD1Av1G169020, TRITD1Av1G173050, TRITD1Av1G176770, TRITD1Av1G182880, TRITD1Av1G185860, TRITD1Av1G187530, TRITD1Av1G188100, TRITD1Av1G189570, TRITD1Av1G190000, TRITD1Av1G190960, TRITD1Av1G193180, TRITD1Av1G195040, TRITD1Av1G195070, TRITD1Av1G195080, TRITD1Av1G195120, TRITD1Av1G195130, TRITD1Av1G195190, TRITD1Av1G196710,
TRITD1Av1G197160, TRITD1Av1G197970, TRITD1Av1G198510, TRITD1Av1G199380, TRITD1Av1G199420, TRITD1Av1G199560, TRITD1Av1G199630, TRITD1Av1G199640, TRITD1Av1G199680, TRITD1Av1G199740, TRITD1Av1G199790, TRITD1Av1G199800, TRITD1Av1G199870, TRITD1Av1G199880, TRITD1Av1G199890, TRITD1Av1G200000, TRITD1Av1G200150, TRITD1Av1G200200, TRITD1Av1G200210, TRITD1Av1G200220, TRITD1Av1G200290, TRITD1Av1G200300, TRITD1Av1G201620, TRITD1Av1G203750, TRITD1Av1G204200,
TRITD1Av1G204250, TRITD1Av1G204260, TRITD1Av1G204380, TRITD1Av1G204820, TRITD1Av1G206710, TRITD1Av1G208180, TRITD1Av1G208290, TRITD1Av1G208490, TRITD1Av1G209040, TRITD1Av1G209090, TRITD1Av1G209410, TRITD1Av1G211650, TRITD1Av1G213190, TRITD1Av1G217040, TRITD1Av1G219300, TRITD1Av1G223460, TRITD1Av1G226670, TRITD1Bv1G000020, TRITD1Bv1G000250, TRITD1Bv1G001040, TRITD1Bv1G001450, TRITD1Bv1G001480, TRITD1Bv1G001520, TRITD1Bv1G001770, TRITD1Bv1G002220,
TRITD1Bv1G002540, TRITD1Bv1G002880, TRITD1Bv1G003040, TRITD1Bv1G003230, TRITD1Bv1G003610, TRITD1Bv1G003770, TRITD1Bv1G004000, TRITD1Bv1G004010, TRITD1Bv1G004020, TRITD1Bv1G004100, TRITD1Bv1G004660, TRITD1Bv1G004700, TRITD1Bv1G006610, TRITD1Bv1G006690, TRITD1Bv1G007240, TRITD1Bv1G007360, TRITD1Bv1G007430, TRITD1Bv1G007630, TRITD1Bv1G007660, TRITD1Bv1G007730, TRITD1Bv1G007790, TRITD1Bv1G009300, TRITD1Bv1G015490, TRITD1Bv1G016700, TRITD1Bv1G016920,
TRITD1Bv1G020600, TRITD1Bv1G020630, TRITD1Bv1G020740, TRITD1Bv1G022770, TRITD1Bv1G024160, TRITD1Bv1G031880, TRITD1Bv1G036310, TRITD1Bv1G036760, TRITD1Bv1G036920, TRITD1Bv1G040030, TRITD1Bv1G041580, TRITD1Bv1G042770, TRITD1Bv1G042780, TRITD1Bv1G042800, TRITD1Bv1G045640, TRITD1Bv1G048750, TRITD1Bv1G048760, TRITD1Bv1G048800, TRITD1Bv1G055120, TRITD1Bv1G060750, TRITD1Bv1G061050, TRITD1Bv1G062270, TRITD1Bv1G062490, TRITD1Bv1G075400, TRITD1Bv1G087080,
TRITD1Bv1G096600, TRITD1Bv1G096640, TRITD1Bv1G103920, TRITD1Bv1G107030, TRITD1Bv1G109040, TRITD1Bv1G112420, TRITD1Bv1G133370, TRITD1Bv1G136290, TRITD1Bv1G142650, TRITD1Bv1G145730, TRITD1Bv1G145920, TRITD1Bv1G150560, TRITD1Bv1G151370, TRITD1Bv1G154840, TRITD1Bv1G158410, TRITD1Bv1G162750, TRITD1Bv1G163100, TRITD1Bv1G169190, TRITD1Bv1G174070, TRITD1Bv1G175150, TRITD1Bv1G176980, TRITD1Bv1G178100, TRITD1Bv1G178140, TRITD1Bv1G179820, TRITD1Bv1G184030,
TRITD1Bv1G185660, TRITD1Bv1G185680, TRITD1Bv1G185700, TRITD1Bv1G185740, TRITD1Bv1G185760, TRITD1Bv1G185850, TRITD1Bv1G186130, TRITD1Bv1G186180, TRITD1Bv1G186310, TRITD1Bv1G186620, TRITD1Bv1G186790, TRITD1Bv1G188670, TRITD1Bv1G189570, TRITD1Bv1G189790, TRITD1Bv1G189880, TRITD1Bv1G189970, TRITD1Bv1G189980, TRITD1Bv1G190050, TRITD1Bv1G190200, TRITD1Bv1G190210, TRITD1Bv1G190220, TRITD1Bv1G190260, TRITD1Bv1G190270, TRITD1Bv1G190770, TRITD1Bv1G191090,
TRITD1Bv1G191110, TRITD1Bv1G191170, TRITD1Bv1G191200, TRITD1Bv1G197100, TRITD1Bv1G197200, TRITD1Bv1G197270, TRITD1Bv1G197390, TRITD1Bv1G200340, TRITD1Bv1G202400, TRITD1Bv1G202410, TRITD1Bv1G202580, TRITD1Bv1G204980, TRITD1Bv1G205460, TRITD1Bv1G207740, TRITD1Bv1G207770, TRITD1Bv1G208760, TRITD1Bv1G209050, TRITD1Bv1G210460, TRITD1Bv1G210610, TRITD1Bv1G210660, TRITD1Bv1G212900, TRITD1Bv1G215190, TRITD1Bv1G217460, TRITD1Bv1G218470, TRITD1Bv1G218490,
TRITD1Bv1G218630, TRITD1Bv1G219830, TRITD1Bv1G220550, TRITD1Bv1G224330, TRITD1Bv1G224850, TRITD1Bv1G228490, TRITD1Bv1G229270, TRITD1Bv1G229480, TRITD1Bv1G229500, TRITD1Bv1G229600, TRITD1Bv1G229630, TRITD1Bv1G229640, TRITD2Av1G000540, TRITD2Av1G002290, TRITD2Av1G002470, TRITD2Av1G003490, TRITD2Av1G003660, TRITD2Av1G003830, TRITD2Av1G003840, TRITD2Av1G004020, TRITD2Av1G004100, TRITD2Av1G004110, TRITD2Av1G005500, TRITD2Av1G005560, TRITD2Av1G005580,
TRITD2Av1G006150, TRITD2Av1G006170, TRITD2Av1G006210, TRITD2Av1G006370, TRITD2Av1G006560, TRITD2Av1G006820, TRITD2Av1G006830, TRITD2Av1G006890, TRITD2Av1G006950, TRITD2Av1G006980, TRITD2Av1G007000, TRITD2Av1G009230, TRITD2Av1G009240, TRITD2Av1G009490, TRITD2Av1G009710, TRITD2Av1G011410, TRITD2Av1G011850, TRITD2Av1G012390, TRITD2Av1G013660, TRITD2Av1G015260, TRITD2Av1G015270, TRITD2Av1G015330, TRITD2Av1G015860, TRITD2Av1G016260, TRITD2Av1G017180,
TRITD2Av1G018310, TRITD2Av1G018410, TRITD2Av1G019100, TRITD2Av1G021840, TRITD2Av1G022200, TRITD2Av1G022910, TRITD2Av1G028700, TRITD2Av1G031190, TRITD2Av1G031230, TRITD2Av1G034490, TRITD2Av1G035660, TRITD2Av1G035870, TRITD2Av1G038980, TRITD2Av1G039600, TRITD2Av1G047210, TRITD2Av1G047390, TRITD2Av1G051200, TRITD2Av1G052270, TRITD2Av1G058070, TRITD2Av1G063430, TRITD2Av1G064410, TRITD2Av1G073110, TRITD2Av1G074040, TRITD2Av1G075030, TRITD2Av1G084350,
TRITD2Av1G084500, TRITD2Av1G084590, TRITD2Av1G084720, TRITD2Av1G084800, TRITD2Av1G085250, TRITD2Av1G086000, TRITD2Av1G141800, TRITD2Av1G151000, TRITD2Av1G160150, TRITD2Av1G160200, TRITD2Av1G178550, TRITD2Av1G182590, TRITD2Av1G183210, TRITD2Av1G184440, TRITD2Av1G194050, TRITD2Av1G213240, TRITD2Av1G215570, TRITD2Av1G217710, TRITD2Av1G217750, TRITD2Av1G222260, TRITD2Av1G223100, TRITD2Av1G223160, TRITD2Av1G223490, TRITD2Av1G223940, TRITD2Av1G224080,
TRITD2Av1G225700, TRITD2Av1G231120, TRITD2Av1G231240, TRITD2Av1G231980, TRITD2Av1G240980, TRITD2Av1G248440, TRITD2Av1G249580, TRITD2Av1G251240, TRITD2Av1G251250, TRITD2Av1G251330, TRITD2Av1G251340, TRITD2Av1G251380, TRITD2Av1G253180, TRITD2Av1G253600, TRITD2Av1G256360, TRITD2Av1G260070, TRITD2Av1G260150, TRITD2Av1G260280, TRITD2Av1G260470, TRITD2Av1G261150, TRITD2Av1G262080, TRITD2Av1G264240, TRITD2Av1G265710, TRITD2Av1G266290, TRITD2Av1G266780,
TRITD2Av1G267140, TRITD2Av1G267930, TRITD2Av1G268240, TRITD2Av1G268440, TRITD2Av1G270510, TRITD2Av1G270560, TRITD2Av1G270610, TRITD2Av1G271120, TRITD2Av1G272430, TRITD2Av1G272610, TRITD2Av1G273090, TRITD2Av1G274020, TRITD2Av1G274120, TRITD2Av1G274130, TRITD2Av1G274140, TRITD2Av1G278960, TRITD2Av1G279720, TRITD2Av1G279810, TRITD2Av1G280380, TRITD2Av1G280690, TRITD2Av1G281200, TRITD2Av1G281430, TRITD2Av1G281440, TRITD2Av1G281450, TRITD2Av1G281500,
TRITD2Av1G281660, TRITD2Av1G281730, TRITD2Av1G281750, TRITD2Av1G281780, TRITD2Av1G281800, TRITD2Av1G284280, TRITD2Av1G284300, TRITD2Av1G284700, TRITD2Av1G285970, TRITD2Av1G286300, TRITD2Av1G288060, TRITD2Av1G288660, TRITD2Av1G290220, TRITD2Av1G290540, TRITD2Av1G293270, TRITD2Av1G293290, TRITD2Av1G293530, TRITD2Av1G293890, TRITD2Av1G295160, TRITD2Bv1G000520, TRITD2Bv1G001360, TRITD2Bv1G001650, TRITD2Bv1G002050, TRITD2Bv1G002510, TRITD2Bv1G002730,
TRITD2Bv1G002870, TRITD2Bv1G003550, TRITD2Bv1G003580, TRITD2Bv1G003900, TRITD2Bv1G004520, TRITD2Bv1G004640, TRITD2Bv1G004680, TRITD2Bv1G004710, TRITD2Bv1G004720, TRITD2Bv1G004770, TRITD2Bv1G004850, TRITD2Bv1G004940, TRITD2Bv1G004960, TRITD2Bv1G006020, TRITD2Bv1G006050, TRITD2Bv1G007450, TRITD2Bv1G007610, TRITD2Bv1G007660, TRITD2Bv1G007790, TRITD2Bv1G007830, TRITD2Bv1G008670, TRITD2Bv1G008760, TRITD2Bv1G008770, TRITD2Bv1G008800, TRITD2Bv1G008810,
TRITD2Bv1G008860, TRITD2Bv1G008890, TRITD2Bv1G008900, TRITD2Bv1G008910, TRITD2Bv1G012060, TRITD2Bv1G012950, TRITD2Bv1G013080, TRITD2Bv1G013840, TRITD2Bv1G014450, TRITD2Bv1G014460, TRITD2Bv1G014850, TRITD2Bv1G015590, TRITD2Bv1G015850, TRITD2Bv1G016020, TRITD2Bv1G016350, TRITD2Bv1G016980, TRITD2Bv1G017490, TRITD2Bv1G018010, TRITD2Bv1G018440, TRITD2Bv1G018780, TRITD2Bv1G020110, TRITD2Bv1G020140, TRITD2Bv1G020210, TRITD2Bv1G020240, TRITD2Bv1G020260,
TRITD2Bv1G020500, TRITD2Bv1G020510, TRITD2Bv1G020520, TRITD2Bv1G020530, TRITD2Bv1G020550, TRITD2Bv1G020580, TRITD2Bv1G020600, TRITD2Bv1G020790, TRITD2Bv1G021400, TRITD2Bv1G022080, TRITD2Bv1G022560, TRITD2Bv1G022690, TRITD2Bv1G024250, TRITD2Bv1G024260, TRITD2Bv1G025330, TRITD2Bv1G027120, TRITD2Bv1G028580, TRITD2Bv1G028910, TRITD2Bv1G029050, TRITD2Bv1G029440, TRITD2Bv1G029540, TRITD2Bv1G031430, TRITD2Bv1G039950, TRITD2Bv1G043460, TRITD2Bv1G046090,
TRITD2Bv1G046170, TRITD2Bv1G049630, TRITD2Bv1G049800, TRITD2Bv1G050560, TRITD2Bv1G052400, TRITD2Bv1G052450, TRITD2Bv1G052490, TRITD2Bv1G060770, TRITD2Bv1G062630, TRITD2Bv1G068580, TRITD2Bv1G071170, TRITD2Bv1G078440, TRITD2Bv1G078970, TRITD2Bv1G082560, TRITD2Bv1G083390, TRITD2Bv1G084000, TRITD2Bv1G089490, TRITD2Bv1G089940, TRITD2Bv1G090080, TRITD2Bv1G090300, TRITD2Bv1G096060, TRITD2Bv1G097740, TRITD2Bv1G126590, TRITD2Bv1G128580, TRITD2Bv1G134980,
TRITD2Bv1G135020, TRITD2Bv1G147090, TRITD2Bv1G149750, TRITD2Bv1G149770, TRITD2Bv1G150160, TRITD2Bv1G150280, TRITD2Bv1G159950, TRITD2Bv1G180600, TRITD2Bv1G180610, TRITD2Bv1G180930, TRITD2Bv1G181020, TRITD2Bv1G182510, TRITD2Bv1G184350, TRITD2Bv1G185260, TRITD2Bv1G185340, TRITD2Bv1G185690, TRITD2Bv1G186300, TRITD2Bv1G186380, TRITD2Bv1G188160, TRITD2Bv1G190200, TRITD2Bv1G193440, TRITD2Bv1G193490, TRITD2Bv1G193540, TRITD2Bv1G193940, TRITD2Bv1G206490,
TRITD2Bv1G210720, TRITD2Bv1G210750, TRITD2Bv1G211520, TRITD2Bv1G211540, TRITD2Bv1G212410, TRITD2Bv1G213090, TRITD2Bv1G213100, TRITD2Bv1G213140, TRITD2Bv1G213170, TRITD2Bv1G213270, TRITD2Bv1G213500, TRITD2Bv1G214780, TRITD2Bv1G214860, TRITD2Bv1G219020, TRITD2Bv1G220690, TRITD2Bv1G222560, TRITD2Bv1G222800, TRITD2Bv1G222840, TRITD2Bv1G222850, TRITD2Bv1G222980, TRITD2Bv1G223860, TRITD2Bv1G224650, TRITD2Bv1G224720, TRITD2Bv1G226140, TRITD2Bv1G226890,
TRITD2Bv1G226920, TRITD2Bv1G227920, TRITD2Bv1G228810, TRITD2Bv1G228860, TRITD2Bv1G228880, TRITD2Bv1G229450, TRITD2Bv1G230270, TRITD2Bv1G231750, TRITD2Bv1G231910, TRITD2Bv1G231960, TRITD2Bv1G233690, TRITD2Bv1G233780, TRITD2Bv1G233800, TRITD2Bv1G233850, TRITD2Bv1G234300, TRITD2Bv1G235570, TRITD2Bv1G235750, TRITD2Bv1G237820, TRITD2Bv1G238010, TRITD2Bv1G238050, TRITD2Bv1G238230, TRITD2Bv1G238990, TRITD2Bv1G243310, TRITD2Bv1G243930, TRITD2Bv1G245320,
TRITD2Bv1G245340, TRITD2Bv1G245730, TRITD2Bv1G246280, TRITD2Bv1G246560, TRITD2Bv1G246580, TRITD2Bv1G246700, TRITD2Bv1G246870, TRITD2Bv1G247650, TRITD2Bv1G247920, TRITD2Bv1G247930, TRITD2Bv1G247940, TRITD2Bv1G248050, TRITD2Bv1G248060, TRITD2Bv1G248090, TRITD2Bv1G248100, TRITD2Bv1G251330, TRITD2Bv1G252460, TRITD2Bv1G254820, TRITD2Bv1G257040, TRITD2Bv1G260020, TRITD2Bv1G260040, TRITD2Bv1G260050, TRITD2Bv1G260060, TRITD2Bv1G260070, TRITD2Bv1G260190,
TRITD2Bv1G262940, TRITD2Bv1G263030, TRITD2Bv1G263100, TRITD2Bv1G263360, TRITD2Bv1G263460, TRITD2Bv1G266240, TRITD2Bv1G266290, TRITD2Bv1G266440, TRITD3Av1G000010, TRITD3Av1G000220, TRITD3Av1G000340, TRITD3Av1G000360, TRITD3Av1G000370, TRITD3Av1G000390, TRITD3Av1G000410, TRITD3Av1G000430, TRITD3Av1G000550, TRITD3Av1G000580, TRITD3Av1G000600, TRITD3Av1G000830, TRITD3Av1G001770, TRITD3Av1G001980, TRITD3Av1G001990, TRITD3Av1G002120, TRITD3Av1G002140,
TRITD3Av1G002570, TRITD3Av1G002630, TRITD3Av1G002800, TRITD3Av1G002820, TRITD3Av1G002830, TRITD3Av1G002850, TRITD3Av1G002880, TRITD3Av1G004930, TRITD3Av1G004980, TRITD3Av1G006110, TRITD3Av1G006250, TRITD3Av1G006650, TRITD3Av1G006820, TRITD3Av1G007370, TRITD3Av1G008620, TRITD3Av1G009140, TRITD3Av1G010120, TRITD3Av1G010630, TRITD3Av1G011010, TRITD3Av1G011820, TRITD3Av1G011900, TRITD3Av1G012140, TRITD3Av1G012150, TRITD3Av1G012160, TRITD3Av1G012200,
TRITD3Av1G012230, TRITD3Av1G012310, TRITD3Av1G012320, TRITD3Av1G014560, TRITD3Av1G014610, TRITD3Av1G014640, TRITD3Av1G015020, TRITD3Av1G016720, TRITD3Av1G017080, TRITD3Av1G017500, TRITD3Av1G017650, TRITD3Av1G018680, TRITD3Av1G020520, TRITD3Av1G020590, TRITD3Av1G024080, TRITD3Av1G025540, TRITD3Av1G025560, TRITD3Av1G027450, TRITD3Av1G027470, TRITD3Av1G029390, TRITD3Av1G030540, TRITD3Av1G032680, TRITD3Av1G035030, TRITD3Av1G035040, TRITD3Av1G038860,
TRITD3Av1G039870, TRITD3Av1G039950, TRITD3Av1G043110, TRITD3Av1G043260, TRITD3Av1G043400, TRITD3Av1G043450, TRITD3Av1G043670, TRITD3Av1G043690, TRITD3Av1G044200, TRITD3Av1G046550, TRITD3Av1G047300, TRITD3Av1G051640, TRITD3Av1G052250, TRITD3Av1G053580, TRITD3Av1G059390, TRITD3Av1G059400, TRITD3Av1G059490, TRITD3Av1G085690, TRITD3Av1G090030, TRITD3Av1G114350, TRITD3Av1G142490, TRITD3Av1G159280, TRITD3Av1G162170, TRITD3Av1G166230, TRITD3Av1G168630,
TRITD3Av1G170970, TRITD3Av1G174430, TRITD3Av1G174450, TRITD3Av1G175710, TRITD3Av1G182900, TRITD3Av1G183980, TRITD3Av1G184010, TRITD3Av1G184120, TRITD3Av1G184190, TRITD3Av1G184220, TRITD3Av1G184270, TRITD3Av1G186590, TRITD3Av1G187530, TRITD3Av1G188740, TRITD3Av1G193230, TRITD3Av1G198820, TRITD3Av1G205730, TRITD3Av1G205870, TRITD3Av1G207020, TRITD3Av1G207030, TRITD3Av1G207160, TRITD3Av1G207170, TRITD3Av1G207460, TRITD3Av1G208660, TRITD3Av1G211920,
TRITD3Av1G222920, TRITD3Av1G224300, TRITD3Av1G229790, TRITD3Av1G229800, TRITD3Av1G230120, TRITD3Av1G230180, TRITD3Av1G233670, TRITD3Av1G234760, TRITD3Av1G235790, TRITD3Av1G237340, TRITD3Av1G237350, TRITD3Av1G237540, TRITD3Av1G237600, TRITD3Av1G240490, TRITD3Av1G245330, TRITD3Av1G245340, TRITD3Av1G245350, TRITD3Av1G248880, TRITD3Av1G249800, TRITD3Av1G249990, TRITD3Av1G250010, TRITD3Av1G250060, TRITD3Av1G250820, TRITD3Av1G251370, TRITD3Av1G251490,
TRITD3Av1G255900, TRITD3Av1G258930, TRITD3Av1G259280, TRITD3Av1G260120, TRITD3Av1G260520, TRITD3Av1G260540, TRITD3Av1G262640, TRITD3Av1G262730, TRITD3Av1G263280, TRITD3Av1G264160, TRITD3Av1G266210, TRITD3Av1G267080, TRITD3Av1G267090, TRITD3Av1G269220, TRITD3Av1G269510, TRITD3Av1G270810, TRITD3Av1G271190, TRITD3Av1G271230, TRITD3Av1G271240, TRITD3Av1G272090, TRITD3Av1G273530, TRITD3Av1G276070, TRITD3Av1G276090, TRITD3Av1G276950, TRITD3Av1G276960,
TRITD3Av1G277060, TRITD3Av1G277590, TRITD3Av1G279360, TRITD3Av1G279710, TRITD3Av1G281060, TRITD3Av1G281230, TRITD3Av1G281400, TRITD3Av1G281490, TRITD3Av1G281520, TRITD3Av1G281550, TRITD3Av1G283580, TRITD3Av1G283590, TRITD3Av1G283630, TRITD3Bv1G000780, TRITD3Bv1G000900, TRITD3Bv1G001380, TRITD3Bv1G001780, TRITD3Bv1G001830, TRITD3Bv1G002560, TRITD3Bv1G002620, TRITD3Bv1G002660, TRITD3Bv1G002700, TRITD3Bv1G002860, TRITD3Bv1G003240, TRITD3Bv1G003250,
TRITD3Bv1G003450, TRITD3Bv1G003720, TRITD3Bv1G003830, TRITD3Bv1G003840, TRITD3Bv1G004480, TRITD3Bv1G004950, TRITD3Bv1G006500, TRITD3Bv1G007440, TRITD3Bv1G007450, TRITD3Bv1G007460, TRITD3Bv1G007660, TRITD3Bv1G007720, TRITD3Bv1G007750, TRITD3Bv1G007880, TRITD3Bv1G008290, TRITD3Bv1G008710, TRITD3Bv1G008750, TRITD3Bv1G008810, TRITD3Bv1G009870, TRITD3Bv1G010090, TRITD3Bv1G010450, TRITD3Bv1G011340, TRITD3Bv1G012640, TRITD3Bv1G014030, TRITD3Bv1G014480,
TRITD3Bv1G014490, TRITD3Bv1G014760, TRITD3Bv1G014820, TRITD3Bv1G014840, TRITD3Bv1G014900, TRITD3Bv1G014950, TRITD3Bv1G017750, TRITD3Bv1G017770, TRITD3Bv1G017780, TRITD3Bv1G017860, TRITD3Bv1G018930, TRITD3Bv1G018970, TRITD3Bv1G019810, TRITD3Bv1G019850, TRITD3Bv1G020130, TRITD3Bv1G020610, TRITD3Bv1G020630, TRITD3Bv1G020750, TRITD3Bv1G020800, TRITD3Bv1G020810, TRITD3Bv1G020820, TRITD3Bv1G020830, TRITD3Bv1G020870, TRITD3Bv1G020930, TRITD3Bv1G020940,
TRITD3Bv1G020950, TRITD3Bv1G020970, TRITD3Bv1G021320, TRITD3Bv1G023730, TRITD3Bv1G024420, TRITD3Bv1G027550, TRITD3Bv1G028120, TRITD3Bv1G028130, TRITD3Bv1G029370, TRITD3Bv1G030730, TRITD3Bv1G030740, TRITD3Bv1G031290, TRITD3Bv1G031640, TRITD3Bv1G031950, TRITD3Bv1G033490, TRITD3Bv1G033680, TRITD3Bv1G035790, TRITD3Bv1G044850, TRITD3Bv1G047820, TRITD3Bv1G048690, TRITD3Bv1G048700, TRITD3Bv1G051490, TRITD3Bv1G051650, TRITD3Bv1G051660, TRITD3Bv1G051740,
TRITD3Bv1G051800, TRITD3Bv1G051850, TRITD3Bv1G052780, TRITD3Bv1G055180, TRITD3Bv1G055240, TRITD3Bv1G055290, TRITD3Bv1G057010, TRITD3Bv1G061590, TRITD3Bv1G062870, TRITD3Bv1G066240, TRITD3Bv1G066330, TRITD3Bv1G066470, TRITD3Bv1G066490, TRITD3Bv1G066680, TRITD3Bv1G066690, TRITD3Bv1G069290, TRITD3Bv1G081730, TRITD3Bv1G087820, TRITD3Bv1G087880, TRITD3Bv1G092500, TRITD3Bv1G128310, TRITD3Bv1G129940, TRITD3Bv1G144530, TRITD3Bv1G146760, TRITD3Bv1G147170,
TRITD3Bv1G149610, TRITD3Bv1G150780, TRITD3Bv1G152180, TRITD3Bv1G153670, TRITD3Bv1G155100, TRITD3Bv1G155110, TRITD3Bv1G156680, TRITD3Bv1G157660, TRITD3Bv1G165960, TRITD3Bv1G166000, TRITD3Bv1G166050, TRITD3Bv1G166060, TRITD3Bv1G166290, TRITD3Bv1G166370, TRITD3Bv1G169300, TRITD3Bv1G170710, TRITD3Bv1G171960, TRITD3Bv1G174360, TRITD3Bv1G175540, TRITD3Bv1G178770, TRITD3Bv1G179660, TRITD3Bv1G180920, TRITD3Bv1G186390, TRITD3Bv1G186460, TRITD3Bv1G186530,
TRITD3Bv1G187490, TRITD3Bv1G188910, TRITD3Bv1G194380, TRITD3Bv1G201700, TRITD3Bv1G203280, TRITD3Bv1G205640, TRITD3Bv1G211530, TRITD3Bv1G216160, TRITD3Bv1G216670, TRITD3Bv1G221620, TRITD3Bv1G225100, TRITD3Bv1G226740, TRITD3Bv1G226750, TRITD3Bv1G228090, TRITD3Bv1G228110, TRITD3Bv1G230190, TRITD3Bv1G236970, TRITD3Bv1G237030, TRITD3Bv1G241380, TRITD3Bv1G241510, TRITD3Bv1G241610, TRITD3Bv1G241720, TRITD3Bv1G242930, TRITD3Bv1G244100, TRITD3Bv1G244780,
TRITD3Bv1G245460, TRITD3Bv1G245980, TRITD3Bv1G246880, TRITD3Bv1G248960, TRITD3Bv1G249070, TRITD3Bv1G252860, TRITD3Bv1G253020, TRITD3Bv1G253390, TRITD3Bv1G254090, TRITD3Bv1G254990, TRITD3Bv1G255130, TRITD3Bv1G255140, TRITD3Bv1G255180, TRITD3Bv1G257000, TRITD3Bv1G261370, TRITD3Bv1G261410, TRITD3Bv1G261420, TRITD3Bv1G261430, TRITD3Bv1G262780, TRITD3Bv1G263430, TRITD3Bv1G263810, TRITD3Bv1G264170, TRITD3Bv1G265270, TRITD3Bv1G266920, TRITD3Bv1G268570,
TRITD3Bv1G271220, TRITD3Bv1G271730, TRITD3Bv1G272740, TRITD3Bv1G272750, TRITD3Bv1G272830, TRITD3Bv1G272910, TRITD3Bv1G274450, TRITD3Bv1G276600, TRITD3Bv1G276640, TRITD3Bv1G279480, TRITD3Bv1G279580, TRITD3Bv1G281330, TRITD3Bv1G283150, TRITD4Av1G000720, TRITD4Av1G000780, TRITD4Av1G001470, TRITD4Av1G003580, TRITD4Av1G004390, TRITD4Av1G008340, TRITD4Av1G016810, TRITD4Av1G017260, TRITD4Av1G017290, TRITD4Av1G017980, TRITD4Av1G024330, TRITD4Av1G025310,
TRITD4Av1G032220, TRITD4Av1G035650, TRITD4Av1G039200, TRITD4Av1G040140, TRITD4Av1G054370, TRITD4Av1G136060, TRITD4Av1G136740, TRITD4Av1G145800, TRITD4Av1G146260, TRITD4Av1G157640, TRITD4Av1G164700, TRITD4Av1G167090, TRITD4Av1G167120, TRITD4Av1G175260, TRITD4Av1G179060, TRITD4Av1G181480, TRITD4Av1G186720, TRITD4Av1G187310, TRITD4Av1G189240, TRITD4Av1G189260, TRITD4Av1G189370, TRITD4Av1G189960, TRITD4Av1G191140, TRITD4Av1G192660, TRITD4Av1G192740,
TRITD4Av1G195120, TRITD4Av1G196630, TRITD4Av1G198260, TRITD4Av1G198280, TRITD4Av1G198290, TRITD4Av1G199430, TRITD4Av1G200670, TRITD4Av1G203600, TRITD4Av1G204340, TRITD4Av1G204350, TRITD4Av1G204440, TRITD4Av1G204500, TRITD4Av1G205520, TRITD4Av1G206520, TRITD4Av1G207340, TRITD4Av1G207920, TRITD4Av1G209700, TRITD4Av1G213700, TRITD4Av1G213750, TRITD4Av1G216730, TRITD4Av1G217100, TRITD4Av1G217160, TRITD4Av1G217940, TRITD4Av1G217950, TRITD4Av1G218520,
TRITD4Av1G218850, TRITD4Av1G221300, TRITD4Av1G224510, TRITD4Av1G226270, TRITD4Av1G226750, TRITD4Av1G229960, TRITD4Av1G230330, TRITD4Av1G230360, TRITD4Av1G230370, TRITD4Av1G230550, TRITD4Av1G230580, TRITD4Av1G230920, TRITD4Av1G230940, TRITD4Av1G231600, TRITD4Av1G231910, TRITD4Av1G235600, TRITD4Av1G236320, TRITD4Av1G236570, TRITD4Av1G236630, TRITD4Av1G236640, TRITD4Av1G236710, TRITD4Av1G236780, TRITD4Av1G237340, TRITD4Av1G237820, TRITD4Av1G239370,
TRITD4Av1G243050, TRITD4Av1G248840, TRITD4Av1G248900, TRITD4Av1G249030, TRITD4Av1G249090, TRITD4Av1G249300, TRITD4Av1G249370, TRITD4Av1G249380, TRITD4Av1G250100, TRITD4Av1G250140, TRITD4Av1G250160, TRITD4Av1G250500, TRITD4Av1G252430, TRITD4Av1G252440, TRITD4Av1G252480, TRITD4Av1G252490, TRITD4Av1G252520, TRITD4Av1G255130, TRITD4Av1G255370, TRITD4Av1G255980, TRITD4Av1G257180, TRITD4Av1G257490, TRITD4Av1G257920, TRITD4Av1G258080, TRITD4Av1G258440,
TRITD4Av1G258550, TRITD4Av1G258900, TRITD4Av1G259530, TRITD4Av1G259900, TRITD4Av1G260100, TRITD4Av1G260210, TRITD4Av1G260240, TRITD4Av1G260260, TRITD4Av1G260290, TRITD4Av1G260400, TRITD4Av1G261140, TRITD4Av1G261150, TRITD4Av1G261820, TRITD4Av1G261870, TRITD4Av1G262440, TRITD4Av1G262470, TRITD4Av1G262820, TRITD4Av1G262970, TRITD4Av1G262980, TRITD4Av1G263030, TRITD4Av1G263120, TRITD4Av1G263130, TRITD4Av1G263170, TRITD4Av1G263240, TRITD4Av1G264030,
TRITD4Av1G264170, TRITD4Av1G264200, TRITD4Av1G264290, TRITD4Bv1G000070, TRITD4Bv1G000080, TRITD4Bv1G000850, TRITD4Bv1G001460, TRITD4Bv1G001780, TRITD4Bv1G003520, TRITD4Bv1G005940, TRITD4Bv1G007730, TRITD4Bv1G009370, TRITD4Bv1G011170, TRITD4Bv1G011200, TRITD4Bv1G011220, TRITD4Bv1G011240, TRITD4Bv1G013540, TRITD4Bv1G013650, TRITD4Bv1G015560, TRITD4Bv1G016630, TRITD4Bv1G016650, TRITD4Bv1G017140, TRITD4Bv1G017340, TRITD4Bv1G017350, TRITD4Bv1G017750,
TRITD4Bv1G019450, TRITD4Bv1G019940, TRITD4Bv1G023780, TRITD4Bv1G025150, TRITD4Bv1G025200, TRITD4Bv1G028540, TRITD4Bv1G032960, TRITD4Bv1G033030, TRITD4Bv1G033270, TRITD4Bv1G035930, TRITD4Bv1G040820, TRITD4Bv1G057980, TRITD4Bv1G063230, TRITD4Bv1G119050, TRITD4Bv1G130750, TRITD4Bv1G131330, TRITD4Bv1G137530, TRITD4Bv1G143570, TRITD4Bv1G144970, TRITD4Bv1G145980, TRITD4Bv1G153320, TRITD4Bv1G153340, TRITD4Bv1G154050, TRITD4Bv1G171030, TRITD4Bv1G171850,
TRITD4Bv1G174700, TRITD4Bv1G174710, TRITD4Bv1G179940, TRITD4Bv1G180030, TRITD4Bv1G180650, TRITD4Bv1G180690, TRITD4Bv1G182260, TRITD4Bv1G186310, TRITD4Bv1G187080, TRITD4Bv1G187740, TRITD4Bv1G193040, TRITD4Bv1G195500, TRITD4Bv1G196130, TRITD4Bv1G196350, TRITD4Bv1G196390, TRITD4Bv1G197200, TRITD4Bv1G197740, TRITD4Bv1G197750, TRITD4Bv1G197780, TRITD4Bv1G197950, TRITD4Bv1G197960, TRITD4Bv1G198040, TRITD4Bv1G198960, TRITD4Bv1G200600, TRITD4Bv1G201650,
TRITD4Bv1G203240, TRITD4Bv1G203680, TRITD4Bv1G204380, TRITD4Bv1G204430, TRITD4Bv1G204460, TRITD4Bv1G204470, TRITD4Bv1G204500, TRITD4Bv1G204840, TRITD4Bv1G205330, TRITD4Bv1G205530, TRITD5Av1G001070, TRITD5Av1G001170, TRITD5Av1G002320, TRITD5Av1G002620, TRITD5Av1G005160, TRITD5Av1G006730, TRITD5Av1G008020, TRITD5Av1G008790, TRITD5Av1G010360, TRITD5Av1G011670, TRITD5Av1G014220, TRITD5Av1G022610, TRITD5Av1G022660, TRITD5Av1G022670, TRITD5Av1G023200,
TRITD5Av1G025170, TRITD5Av1G032010, TRITD5Av1G032440, TRITD5Av1G033080, TRITD5Av1G039110, TRITD5Av1G043900, TRITD5Av1G059990, TRITD5Av1G070760, TRITD5Av1G080040, TRITD5Av1G090600, TRITD5Av1G098700, TRITD5Av1G099990, TRITD5Av1G101410, TRITD5Av1G105450, TRITD5Av1G106240, TRITD5Av1G113020, TRITD5Av1G120240, TRITD5Av1G133850, TRITD5Av1G134010, TRITD5Av1G135600, TRITD5Av1G135960, TRITD5Av1G135970, TRITD5Av1G136060, TRITD5Av1G136160, TRITD5Av1G136230,
TRITD5Av1G137300, TRITD5Av1G140280, TRITD5Av1G142660, TRITD5Av1G142730, TRITD5Av1G148620, TRITD5Av1G150210, TRITD5Av1G150600, TRITD5Av1G151440, TRITD5Av1G154910, TRITD5Av1G154990, TRITD5Av1G156050, TRITD5Av1G156140, TRITD5Av1G156790, TRITD5Av1G161260, TRITD5Av1G164210, TRITD5Av1G171330, TRITD5Av1G173510, TRITD5Av1G175400, TRITD5Av1G175440, TRITD5Av1G179430, TRITD5Av1G179440, TRITD5Av1G180570, TRITD5Av1G182270, TRITD5Av1G183910, TRITD5Av1G186840,
TRITD5Av1G186900, TRITD5Av1G186930, TRITD5Av1G186970, TRITD5Av1G187570, TRITD5Av1G187590, TRITD5Av1G187670, TRITD5Av1G188190, TRITD5Av1G190100, TRITD5Av1G191520, TRITD5Av1G191530, TRITD5Av1G191550, TRITD5Av1G191660, TRITD5Av1G193070, TRITD5Av1G194780, TRITD5Av1G195790, TRITD5Av1G196510, TRITD5Av1G196650, TRITD5Av1G200620, TRITD5Av1G200660, TRITD5Av1G202130, TRITD5Av1G202500, TRITD5Av1G203530, TRITD5Av1G203580, TRITD5Av1G203690, TRITD5Av1G205270,
TRITD5Av1G205280, TRITD5Av1G205300, TRITD5Av1G205340, TRITD5Av1G205350, TRITD5Av1G205480, TRITD5Av1G205510, TRITD5Av1G205670, TRITD5Av1G206950, TRITD5Av1G213550, TRITD5Av1G217450, TRITD5Av1G220970, TRITD5Av1G221850, TRITD5Av1G222350, TRITD5Av1G224200, TRITD5Av1G224290, TRITD5Av1G225980, TRITD5Av1G227320, TRITD5Av1G228090, TRITD5Av1G228140, TRITD5Av1G228200, TRITD5Av1G228250, TRITD5Av1G228280, TRITD5Av1G231760, TRITD5Av1G233640, TRITD5Av1G233650,
TRITD5Av1G235370, TRITD5Av1G236090, TRITD5Av1G240280, TRITD5Av1G240770, TRITD5Av1G241620, TRITD5Av1G246360, TRITD5Av1G246890, TRITD5Av1G248730, TRITD5Av1G251580, TRITD5Av1G254790, TRITD5Av1G255630, TRITD5Av1G256100, TRITD5Av1G256460, TRITD5Av1G257020, TRITD5Bv1G001320, TRITD5Bv1G002470, TRITD5Bv1G002650, TRITD5Bv1G004210, TRITD5Bv1G005370, TRITD5Bv1G005400, TRITD5Bv1G010680, TRITD5Bv1G013190, TRITD5Bv1G014250, TRITD5Bv1G014580, TRITD5Bv1G014630

MapMan bin: Enzyme classification
Identifier: 50
Child terms with annotated genes: Enzyme classification > EC_1 oxidoreductases (1376); Enzyme classification > EC_2 transferases (2096); Enzyme classification > EC_3 hydrolases (523); Enzyme classification > EC_4 lyases (79); Enzyme classification > EC_5 isomerases (25); Enzyme classification > EC_6 ligases (17)
